MapMan bin: RNA biosynthesis (part 2 of 2)
Species: Trochodendron aralioides
Database: MapMan bin assignment (PLAZA 5.0)
Identifier: 15
Child terms with annotated genes: RNA biosynthesis > DNA-dependent RNA polymerase (Pol) complexes (33); RNA biosynthesis > RNA polymerase I-dependent transcription (12); RNA biosynthesis > RNA polymerase II-dependent transcription (234); RNA biosynthesis > RNA polymerase III-dependent transcription (29); RNA biosynthesis > transcriptional regulation (2389); RNA biosynthesis > organelle machinery (88)

RNA biosynthesis > transcriptional regulation, continued:
TAR623G1088, TAR623G1096, TAR623G1104, TAR623G1114, TAR623G1120, TAR623G1131, TAR623G1134, TAR623G1142, TAR623G1143, TAR623G1145, TAR623G1180, TAR623G1187, TAR623G1210, TAR623G1219, TAR623G1234, TAR623G1237, TAR623G1246, TAR623G1266, TAR623G1278, TAR623G1288, TAR623G1327, TAR623G1344, TAR623G1345, TAR623G1414, TAR623G1421,
TAR623G1442, TAR623G1448, TAR623G1484, TAR623G1520, TAR623G1533, TAR623G1557, TAR623G1576, TAR623G1613, TAR623G1614, TAR623G1627, TAR623G1650, TAR623G1651, TAR623G1691, TAR623G1697, TAR623G1723, TAR623G1743, TAR623G1753, TAR623G1758, TAR623G1769, TAR623G1774, TAR623G1779, TAR623G1782, TAR624G0010, TAR624G0041, TAR624G0044,
TAR624G0045, TAR624G0060, TAR624G0076, TAR624G0096, TAR624G0099, TAR624G0100, TAR624G0122, TAR624G0143, TAR624G0144, TAR624G0146, TAR624G0161, TAR624G0216, TAR624G0223, TAR624G0247, TAR624G0267, TAR624G0312, TAR624G0396, TAR624G0424, TAR624G0450, TAR624G0452, TAR624G0462, TAR624G0475, TAR624G0486, TAR624G0492, TAR624G0499,
TAR624G0530, TAR624G0558, TAR624G0569, TAR624G0577, TAR624G0600, TAR624G0607, TAR624G0613, TAR624G0616, TAR624G0636, TAR624G0643, TAR624G0669, TAR624G0671, TAR624G0678, TAR624G0679, TAR624G0680, TAR624G0689, TAR624G0700, TAR624G0724, TAR624G0731, TAR624G0735, TAR624G0742, TAR624G0743, TAR624G0764, TAR624G0774, TAR624G0785,
TAR624G0797, TAR624G0817, TAR624G0828, TAR624G0843, TAR624G0846, TAR624G0889, TAR624G0891, TAR624G0893, TAR624G0895, TAR624G0899, TAR624G0903, TAR624G0907, TAR624G0908, TAR624G0919, TAR624G0956, TAR624G0957, TAR624G0962, TAR624G0995, TAR624G0996, TAR624G1007, TAR624G1022, TAR624G1040, TAR624G1056, TAR624G1067, TAR624G1094,
TAR624G1099, TAR624G1100, TAR624G1103, TAR624G1143, TAR624G1163, TAR624G1189, TAR624G1223, TAR624G1226, TAR624G1334, TAR624G1345, TAR624G1350, TAR624G1369, TAR624G1382, TAR624G1384, TAR624G1389, TAR624G1392, TAR624G1417, TAR624G1421, TAR624G1448, TAR625G0022, TAR625G0023, TAR625G0029, TAR625G0050, TAR625G0059, TAR625G0088,
TAR625G0095, TAR625G0104, TAR625G0112, TAR625G0135, TAR625G0142, TAR625G0164, TAR625G0194, TAR625G0196, TAR625G0218, TAR625G0222, TAR625G0234, TAR625G0255, TAR625G0259, TAR625G0279, TAR625G0280, TAR625G0297, TAR625G0300, TAR625G0303, TAR625G0325, TAR625G0351, TAR625G0362, TAR625G0407, TAR625G0416, TAR625G0420, TAR625G0445,
TAR625G0457, TAR625G0462, TAR625G0465, TAR625G0480, TAR625G0484, TAR625G0494, TAR625G0507, TAR625G0514, TAR625G0524, TAR625G0535, TAR625G0539, TAR625G0644, TAR625G0653, TAR625G0681, TAR625G0684, TAR625G0688, TAR625G0700, TAR625G0723, TAR625G0734, TAR625G0740, TAR625G0764, TAR625G0783, TAR625G0794, TAR625G0796, TAR625G0813,
TAR625G0815, TAR625G0821, TAR625G0840, TAR625G0889, TAR625G0900, TAR625G0905, TAR625G0915, TAR625G0923, TAR625G0948, TAR625G0959, TAR625G0962, TAR625G0976, TAR625G0987, TAR625G0996, TAR625G0997, TAR625G0998, TAR625G1000, TAR625G1012, TAR625G1033, TAR625G1036, TAR625G1040, TAR625G1045, TAR625G1049, TAR625G1060, TAR625G1081,
TAR625G1111, TAR625G1115, TAR625G1117, TAR625G1118, TAR625G1135, TAR625G1141, TAR625G1147, TAR625G1180, TAR625G1194, TAR625G1199, TAR625G1250, TAR625G1258, TAR625G1261, TAR625G1273, TAR625G1281, TAR625G1290, TAR625G1326, TAR625G1330, TAR625G1363, TAR625G1372, TAR625G1385, TAR625G1398, TAR625G1404, TAR625G1406, TAR625G1412,
TAR625G1419, TAR625G1424, TAR625G1426, TAR625G1434, TAR625G1444, TAR625G1463, TAR625G1472, TAR625G1474, TAR625G1489, TAR625G1492, TAR625G1495, TAR625G1498, TAR625G1505, TAR625G1507, TAR625G1508, TAR625G1518, TAR625G1523, TAR625G1535, TAR625G1539, TAR626G0083, TAR626G0115, TAR626G0163, TAR626G0179, TAR626G0189, TAR626G0194,
TAR626G0198, TAR626G0199, TAR626G0224, TAR626G0227, TAR626G0231, TAR626G0241, TAR626G0249, TAR626G0250, TAR626G0258, TAR626G0262, TAR626G0275, TAR626G0278, TAR626G0289, TAR626G0326, TAR626G0327, TAR626G0331, TAR626G0353, TAR626G0365, TAR626G0405, TAR626G0407, TAR626G0411, TAR626G0414, TAR626G0428, TAR626G0429, TAR626G0447,
TAR626G0497, TAR626G0503, TAR626G0516, TAR626G0529, TAR626G0547, TAR626G0560, TAR626G0569, TAR626G0586, TAR626G0593, TAR626G0596, TAR626G0613, TAR626G0614, TAR626G0625, TAR626G0636, TAR626G0643, TAR626G0659, TAR626G0707, TAR626G0716, TAR626G0720, TAR626G0754, TAR626G0772, TAR626G0774, TAR626G0775, TAR626G0788, TAR626G0836,
TAR626G0840, TAR626G0871, TAR626G0880, TAR626G0892, TAR626G0902, TAR626G0911, TAR626G0962, TAR626G0978, TAR626G1020, TAR626G1028, TAR626G1043, TAR626G1072, TAR626G1078, TAR626G1112, TAR626G1124, TAR626G1148, TAR626G1149, TAR626G1151, TAR626G1155, TAR626G1159, TAR626G1173, TAR626G1216, TAR626G1231, TAR626G1241, TAR626G1258,
TAR626G1267, TAR626G1271, TAR626G1291, TAR626G1320, TAR626G1322, TAR626G1338, TAR626G1367, TAR626G1380, TAR626G1392, TAR626G1405, TAR626G1418, TAR626G1439, TAR626G1440, TAR626G1454, TAR626G1473, TAR626G1485, TAR626G1517, TAR626G1530, TAR626G1546, TAR626G1567, TAR626G1578, TAR626G1584, TAR626G1594, TAR626G1612, TAR626G1648,
TAR626G1656, TAR626G1668, TAR626G1669, TAR626G1675, TAR626G1685, TAR626G1707, TAR626G1768, TAR626G1815, TAR626G1819, TAR626G1840, TAR626G1845, TAR626G1860, TAR626G1863, TAR626G1867, TAR626G1870, TAR626G1880, TAR626G1888, TAR626G1889, TAR626G1914, TAR626G1921, TAR626G1926, TAR626G1944, TAR626G1965, TAR626G1972, TAR627G0105,
TAR627G0111, TAR627G0141, TAR627G0170, TAR627G0177, TAR627G0182, TAR627G0196, TAR627G0206, TAR627G0208, TAR627G0231, TAR627G0239, TAR627G0243, TAR627G0252, TAR627G0260, TAR627G0300, TAR627G0342, TAR627G0369, TAR627G0370, TAR627G0399, TAR627G0401, TAR627G0411, TAR627G0422, TAR627G0429, TAR627G0447, TAR627G0456, TAR627G0459,
TAR627G0475, TAR627G0494, TAR627G0501, TAR627G0507, TAR627G0525, TAR627G0528, TAR627G0607, TAR627G0635, TAR627G0664, TAR627G0666, TAR627G0675, TAR627G0682, TAR627G0685, TAR627G0697, TAR627G0737, TAR627G0740, TAR627G0756, TAR627G0795, TAR627G0804, TAR627G0821, TAR627G0822, TAR627G0834, TAR627G0837, TAR627G0853, TAR627G0867,
TAR627G0875, TAR627G0880, TAR627G0886, TAR627G0893, TAR627G0897, TAR627G0908, TAR627G0913, TAR627G0935, TAR627G0988, TAR627G1007, TAR627G1035, TAR627G1055, TAR627G1096, TAR627G1112, TAR627G1123, TAR627G1125, TAR627G1167, TAR627G1190, TAR627G1194, TAR628G0026, TAR628G0070, TAR628G0088, TAR628G0091, TAR628G0108, TAR628G0139,
TAR628G0141, TAR628G0144, TAR628G0161, TAR628G0166, TAR628G0180, TAR628G0189, TAR628G0197, TAR628G0200, TAR628G0213, TAR628G0236, TAR628G0257, TAR628G0334, TAR628G0336, TAR628G0342, TAR628G0379, TAR628G0381, TAR628G0397, TAR628G0400, TAR628G0401, TAR628G0409, TAR628G0447, TAR628G0474, TAR628G0493, TAR628G0497, TAR628G0503,
TAR628G0521, TAR628G0574, TAR628G0672, TAR628G0673, TAR628G0674, TAR628G0677, TAR628G0699, TAR628G0701, TAR628G0702, TAR628G0709, TAR628G0710, TAR628G0718, TAR628G0758, TAR628G0777, TAR628G0802, TAR628G0809, TAR628G0812, TAR628G0820, TAR628G0829, TAR628G0841, TAR628G0844, TAR628G0850, TAR628G0852, TAR628G0854, TAR628G0902,
TAR628G0911, TAR628G0913, TAR628G0916, TAR628G0927, TAR628G0931, TAR628G0967, TAR628G1027, TAR628G1031, TAR628G1053, TAR628G1056, TAR628G1072, TAR628G1075, TAR628G1091, TAR628G1092, TAR628G1093, TAR628G1108, TAR628G1109, TAR628G1113, TAR628G1121, TAR628G1136, TAR628G1161, TAR628G1166, TAR628G1174, TAR628G1192, TAR628G1242,
TAR628G1283, TAR628G1308, TAR628G1309, TAR628G1329, TAR628G1334, TAR628G1337, TAR628G1355, TAR628G1369, TAR628G1392, TAR628G1399, TAR628G1410, TAR628G1427, TAR628G1435, TAR628G1437, TAR628G1440, TAR628G1443, TAR628G1448, TAR628G1457, TAR628G1459, TAR628G1463, TAR628G1487, TAR628G1505, TAR628G1507, TAR628G1515, TAR628G1527,
TAR628G1529, TAR628G1537, TAR628G1539, TAR628G1544, TAR628G1550, TAR628G1560, TAR628G1562, TAR628G1578, TAR628G1582, TAR628G1594, TAR628G1597, TAR628G1606, TAR628G1625, TAR628G1636, TAR628G1663, TAR628G1675, TAR628G1693, TAR628G1704, TAR628G1708, TAR628G1728, TAR628G1732, TAR628G1734, TAR628G1738, TAR628G1741, TAR629G0003,
TAR629G0024, TAR629G0028, TAR629G0035, TAR629G0048, TAR629G0049, TAR629G0069, TAR629G0078, TAR629G0080, TAR629G0083, TAR629G0086, TAR629G0098, TAR629G0148, TAR629G0185, TAR629G0210, TAR629G0215, TAR629G0256, TAR629G0258, TAR629G0271, TAR629G0292, TAR629G0298, TAR629G0313, TAR629G0315, TAR629G0326, TAR629G0335, TAR629G0342,
TAR629G0357, TAR629G0361, TAR629G0368, TAR629G0399, TAR629G0412, TAR629G0415, TAR629G0423, TAR629G0456, TAR629G0461, TAR629G0522, TAR629G0533, TAR629G0544, TAR629G0558, TAR629G0567, TAR629G0571, TAR629G0575, TAR629G0579, TAR629G0593, TAR629G0595, TAR629G0605, TAR629G0608, TAR629G0609, TAR629G0626, TAR629G0673, TAR629G0675,
TAR629G0688, TAR629G0707, TAR629G0722, TAR629G0724, TAR629G0771, TAR629G0775, TAR629G0813, TAR629G0825, TAR629G0849, TAR629G0867, TAR629G0869, TAR629G0874, TAR629G0884, TAR629G0902, TAR629G0914, TAR629G0920, TAR629G0925, TAR629G0942, TAR629G0982, TAR629G0991, TAR629G1005, TAR629G1026, TAR629G1033, TAR629G1074, TAR629G1077,
TAR629G1081, TAR629G1086, TAR629G1094, TAR629G1105, TAR629G1145, TAR629G1151, TAR629G1187, TAR629G1195, TAR629G1210, TAR629G1212, TAR629G1220, TAR629G1233, TAR629G1234, TAR629G1248, TAR629G1262, TAR629G1263, TAR629G1264, TAR629G1267, TAR629G1269, TAR629G1279, TAR629G1310, TAR629G1313, TAR629G1319, TAR629G1324, TAR629G1325,
TAR629G1354, TAR629G1367, TAR629G1371, TAR629G1385, TAR629G1402, TAR629G1406, TAR629G1408, TAR629G1423, TAR629G1436, TAR629G1465, TAR629G1512, TAR629G1531, TAR629G1535, TAR629G1540, TAR629G1552, TAR629G1570, TAR629G1580, TAR629G1590, TAR629G1595, TAR629G1618, TAR629G1657, TAR629G1661, TAR629G1662, TAR629G1694, TAR629G1697,
TAR629G1698, TAR629G1704, TAR629G1715, TAR629G1730, TAR629G1753, TAR629G1754, TAR629G1767, TAR629G1777, TAR629G1785, TAR629G1795, TAR629G1806, TAR629G1809, TAR629G1851, TAR629G1858, TAR629G1889, TAR629G1895, TAR629G1897, TAR629G1910, TAR629G1941, TAR629G1949, TAR629G1986, TAR629G2011, TAR629G2029, TAR629G2078, TAR629G2091,
TAR629G2118, TAR629G2121, TAR629G2149, TAR629G2154, TAR629G2187, TAR629G2193, TAR629G2212, TAR629G2218, TAR629G2263, TAR629G2276, TAR629G2282, TAR629G2287, TAR629G2289, TAR629G2298, TAR629G2310, TAR629G2322, TAR629G2329, TAR629G2339, TAR629G2347, TAR629G2382, TAR629G2386, TAR629G2410, TAR629G2437, TAR629G2444, TAR629G2451,
TAR629G2467, TAR629G2478, TAR629G2498, TAR629G2500, TAR629G2502, TAR629G2509, TAR629G2518, TAR629G2535, TAR629G2538, TAR629G2542, TAR629G2556, TAR629G2583, TAR629G2586, TAR629G2610, TAR629G2624, TAR629G2640, TAR629G2644, TAR629G2647, TAR629G2668, TAR629G2686, TAR629G2721, TAR629G2726, TAR629G2728, TAR629G2738, TAR629G2739,
TAR629G2741, TAR629G2748, TAR629G2759, TAR629G2768, TAR629G2774, TAR629G2817, TAR629G2827, TAR629G2842, TAR629G2853, TAR629G2928, TAR629G2933, TAR629G2936, TAR629G2941, TAR629G2944, TAR629G2987, TAR629G2990, TAR629G3003, TAR629G3014, TAR629G3024, TAR629G3048, TAR629G3060, TAR629G3062, TAR629G3073, TAR629G3084, TAR629G3087,
TAR629G3088, TAR629G3115, TAR629G3127, TAR629G3148, TAR629G3162, TAR629G3195, TAR629G3201, TAR629G3205, TAR629G3211, TAR629G3217, TAR629G3227, TAR629G3249, TAR629G3280, TAR629G3295, TAR629G3324, TAR629G3327, TAR629G3330, TAR629G3369, TAR629G3375, TAR629G3389, TAR629G3390, TAR629G3391, TAR629G3403, TAR629G3440, TAR629G3461,
TAR629G3466, TAR629G3471, TAR629G3476, TAR629G3515, TAR629G3530, TAR633G0005, TAR633G0008, TAR633G0011, TAR633G0018, TAR633G0025, TAR633G0033, TAR633G0071, TAR633G0095, TAR633G0099, TAR633G0100, TAR633G0125, TAR633G0138, TAR633G0144, TAR633G0177, TAR633G0182, TAR633G0192, TAR633G0201, TAR633G0207, TAR633G0221, TAR633G0244,
TAR633G0248, TAR633G0255, TAR633G0283, TAR633G0324, TAR633G0326, TAR633G0360, TAR633G0365, TAR633G0366, TAR633G0380, TAR633G0387, TAR633G0398, TAR633G0426, TAR633G0482, TAR633G0506, TAR633G0517, TAR633G0535, TAR633G0539, TAR633G0558, TAR633G0559, TAR633G0572, TAR633G0573, TAR633G0601, TAR633G0619, TAR633G0633, TAR633G0640,
TAR633G0667, TAR633G0684, TAR633G0740, TAR633G0749, TAR633G0767, TAR633G0777, TAR633G0779, TAR633G0828, TAR633G0829, TAR633G0837, TAR633G0846, TAR633G0858, TAR633G0867, TAR633G0869, TAR633G0874, TAR633G0876, TAR633G0884, TAR633G0889, TAR633G0907, TAR633G0916, TAR633G0935, TAR633G0941, TAR633G0955, TAR633G0969, TAR633G0974,
TAR633G0976, TAR633G1043, TAR633G1048, TAR633G1087, TAR633G1114, TAR633G1147, TAR633G1156, TAR633G1162, TAR633G1178, TAR633G1194, TAR633G1219, TAR633G1229, TAR633G1244, TAR633G1251, TAR633G1290, TAR633G1294, TAR633G1308, TAR633G1314, TAR633G1317, TAR633G1320, TAR633G1342, TAR633G1346, TAR633G1357, TAR633G1368, TAR633G1382,
TAR633G1393, TAR633G1396, TAR633G1404, TAR633G1406, TAR633G1407, TAR633G1420, TAR633G1436, TAR633G1438, TAR633G1458, TAR633G1461, TAR633G1465, TAR633G1466, TAR633G1483, TAR633G1495, TAR633G1497, TAR633G1504, TAR633G1528, TAR633G1563, TAR633G1582, TAR633G1591, TAR633G1594, TAR633G1606, TAR633G1629, TAR633G1633, TAR633G1653,
TAR633G1713, TAR633G1715, TAR633G1765, TAR633G1773, TAR633G1784, TAR633G1787, TAR633G1800, TAR633G1833, TAR633G1856, TAR633G1863, TAR633G1867, TAR633G1868, TAR633G1898, TAR633G1959, TAR633G1967, TAR633G1974, TAR633G1981, TAR633G1982, TAR633G1994, TAR633G2024, TAR633G2027, TAR633G2048, TAR633G2053, TAR633G2065, TAR633G2074,
TAR633G2140, TAR633G2142, TAR633G2146, TAR633G2183, TAR633G2214, TAR633G2220, TAR633G2262, TAR633G2276, TAR633G2277, TAR633G2285, TAR633G2317, TAR633G2356, TAR633G2361, TAR633G2408, TAR633G2455, TAR633G2458, TAR633G2460, TAR633G2506, TAR633G2526, TAR633G2530, TAR633G2562, TAR633G2565, TAR633G2568, TAR633G2578, TAR633G2587,
TAR633G2609, TAR633G2643, TAR633G2660, TAR633G2714, TAR633G2748, TAR633G2779, TAR633G2784, TAR633G2785, TAR633G2787, TAR633G2801, TAR633G2805, TAR636G0002, TAR636G0022, TAR636G0026, TAR636G0038, TAR636G0060, TAR636G0062, TAR636G0064, TAR636G0065, TAR636G0090, TAR636G0098, TAR636G0120, TAR636G0139, TAR636G0164, TAR636G0170,
TAR636G0193, TAR636G0217, TAR636G0232, TAR636G0240, TAR636G0241, TAR636G0246, TAR636G0257, TAR636G0265, TAR636G0276, TAR636G0280, TAR636G0300, TAR636G0326, TAR636G0333, TAR636G0337, TAR636G0361, TAR636G0377, TAR636G0381, TAR636G0403, TAR636G0426, TAR636G0441, TAR636G0450, TAR636G0477, TAR636G0487, TAR636G0488, TAR636G0494,
TAR636G0495, TAR636G0512, TAR636G0513, TAR636G0514, TAR636G0516, TAR636G0520, TAR636G0537, TAR636G0603, TAR636G0607, TAR636G0650, TAR636G0657, TAR636G0680, TAR636G0697, TAR636G0714, TAR636G0718, TAR636G0722, TAR636G0752, TAR636G0770, TAR636G0791, TAR636G0814, TAR636G0825, TAR636G0826, TAR636G0828, TAR636G0854, TAR636G0863,
TAR636G0864, TAR636G0891, TAR636G0894, TAR636G0921, TAR636G0953, TAR636G0954, TAR636G0956, TAR636G0981, TAR636G0998, TAR636G1008, TAR636G1015, TAR636G1026, TAR636G1029, TAR636G1036, TAR636G1044, TAR636G1067, TAR636G1114, TAR636G1155, TAR636G1186, TAR636G1191, TAR636G1213, TAR636G1228, TAR636G1235, TAR636G1241, TAR636G1250,
TAR636G1256, TAR636G1264, TAR636G1270, TAR636G1273, TAR636G1308, TAR636G1313, TAR636G1315, TAR636G1321, TAR636G1328, TAR636G1367, TAR636G1370, TAR636G1371, TAR636G1372, TAR636G1388, TAR636G1410, TAR636G1432, TAR636G1442, TAR636G1447, TAR636G1463, TAR636G1496, TAR636G1497, TAR636G1503, TAR636G1510, TAR636G1525, TAR636G1554,
TAR636G1571, TAR636G1594, TAR636G1597, TAR636G1610, TAR636G1613, TAR636G1639, TAR636G1649, TAR636G1659, TAR636G1663, TAR636G1673, TAR636G1689, TAR636G1715, TAR636G1733, TAR636G1739, TAR636G1785, TAR636G1803, TAR636G1824, TAR636G1842, TAR636G1843, TAR636G1844, TAR636G1849, TAR636G1887, TAR636G1890, TAR636G1916, TAR636G1949,
TAR636G1964, TAR636G1965, TAR636G1973, TAR636G2012, TAR636G2026, TAR636G2036, TAR636G2048, TAR636G2055, TAR636G2057, TAR636G2058, TAR636G2063, TAR636G2080, TAR636G2089, TAR636G2117, TAR636G2124, TAR636G2138, TAR636G2150, TAR636G2209, TAR636G2218, TAR636G2304, TAR636G2339, TAR636G2340, TAR636G2343, TAR636G2346, TAR636G2359,
TAR636G2369, TAR636G2370, TAR636G2374, TAR636G2376, TAR636G2386, TAR636G2426, TAR636G2445, TAR636G2452, TAR636G2454, TAR636G2472, TAR636G2500, TAR636G2519, TAR636G2544, TAR636G2577, TAR636G2578, TAR636G2596, TAR636G2620, TAR636G2627, TAR636G2631, TAR636G2633, TAR636G2640, TAR636G2646, TAR636G2648, TAR636G2671, TAR636G2714,
TAR636G2717, TAR636G2728, TAR636G2741, TAR636G2749, TAR636G2758, TAR636G2766, TAR636G2769, TAR636G2782, TAR636G2793, TAR636G2818, TAR636G2833, TAR636G2846, TAR636G2874, TAR636G2879, TAR636G2894, TAR636G2899, TAR636G2909, TAR636G2929, TAR636G2938, TAR636G2939, TAR636G2942, TAR636G2964, TAR636G2970, TAR636G3009, TAR636G3020,
TAR636G3033, TAR636G3043, TAR636G3053, TAR636G3070, TAR636G3097, TAR636G3154, TAR636G3181, TAR636G3182, TAR636G3211, TAR636G3232, TAR636G3235, TAR636G3256, TAR636G3257, TAR636G3275, TAR636G3276, TAR636G3277, TAR636G3312, TAR636G3314, TAR636G3328, TAR636G3367, TAR636G3374, TAR636G3384, TAR636G3424, TAR636G3451, TAR636G3453,
TAR636G3488, TAR636G3522, TAR636G3523, TAR636G3561, TAR636G3572, TAR636G3583, TAR636G3633, TAR636G3658, TAR636G3667, TAR656G0003, TAR656G0004, TAR669G0005, TAR669G0006, TAR691G0001

RNA biosynthesis > organelle machinery (88):
- TAR636G2083
- TAR365G0274
- TAR375G1058
- TAR622G0672
- TAR629G0464
- TAR365G0295
- TAR627G1199
- TAR622G1136
- TAR376G0325
- TAR636G1999
- TAR374G0294
- TAR636G0906
- TAR629G2603
- TAR628G1411
- TAR677G0003
- TAR636G3279
- TAR623G0559
- TAR625G1465
- TAR629G1183
- TAR375G1036
- TAR636G2806
- TAR629G3415
- TAR629G1413
- TAR626G0510
- TAR376G0579
- TAR555G0003
- TAR636G0072
- TAR636G1997
- TAR628G0457
- TAR633G2798
- TAR374G1373
- TAR636G2221
- TAR381G0995
- TAR626G0855
- TAR636G0795
- TAR636G3360
- TAR622G0668
- TAR371G1256
- TAR633G0637
- TAR375G0320
- TAR636G2066
- TAR636G2309
- TAR624G0083
- TAR381G1196
- TAR362G0342
- TAR362G0910
- TAR622G0148
- TAR629G2046
- TAR623G1455
- TAR625G1181
- TAR625G0520
- TAR636G1373
- TAR369G0564
- TAR627G0390
- TAR376G0332
- TAR374G0650
- TAR636G0827
- TAR636G0982
- TAR629G2424
- TAR623G0345
- TAR375G0921
- TAR374G0350
- TAR623G1629
- TAR629G0751
- TAR365G0194
- TAR622G0256
- TAR636G2118
- TAR628G0006
- TAR622G1334
- TAR636G3016
- TAR636G2563
- TAR371G0335
- TAR626G0559
- TAR623G0298
- TAR636G3321
- TAR625G0076
- TAR381G1589
- TAR371G0251
- TAR629G2251
- TAR203G0002
- TAR629G1089
- TAR624G0684
- TAR636G3652
- TAR629G1375
- TAR627G0134
- TAR376G0603
- TAR628G1579
- TAR628G1365
